Photosynthesis > photophosphorylation > linear electron flow > ferredoxin-NADP reductase (FNR) activity
Musa acuminata, MapMan bin assignment (PLAZA 5.0)

Identifier: 1.1.5.2
Parent bin: Photosynthesis > photophosphorylation > linear electron flow
Child terms with annotated genes: Photosynthesis > photophosphorylation > linear electron flow > ferredoxin-NADP reductase (FNR) activity > ferredoxin-NADP oxidoreductase (3); Photosynthesis > photophosphorylation > linear electron flow > ferredoxin-NADP reductase (FNR) activity > FNR membrane-tethering (2); Photosynthesis > photophosphorylation > linear electron flow > ferredoxin-NADP reductase (FNR) activity > FNR-regulatory protein (LIR1) (2)

Photosynthesis > photophosphorylation > linear electron flow > ferredoxin-NADP reductase (FNR) activity > ferredoxin-NADP oxidoreductase (3):
Ma04_g22620, Ma08_g13800, Ma11_g01370

Photosynthesis > photophosphorylation > linear electron flow > ferredoxin-NADP reductase (FNR) activity > FNR membrane-tethering (2):
Ma10_g14600, Ma08_g04750

Photosynthesis > photophosphorylation > linear electron flow > ferredoxin-NADP reductase (FNR) activity > FNR-regulatory protein (LIR1) (2):
Ma06_g30390, Ma02_g07740
